Drought escape (DE) via ABA-dependent pathway

Organism: Nelumbo nucifera
Source: Plant Reactome R-NNU-9928995

Inferred computationally, by protein orthology, from the curated rice pathway; names of forms and residue numbers follow that pathway's proteins.

Part of: Mild drought

Steps (the source gives no order; links and order are inferred where one step's product is used by another):

Step 1. Expression of bZIP23 (ABA-dependent)
Outputs: Homologues of OsAREB8
Compartment: nucleoplasm
Positive regulators: ABA
Where:
  Homologues of OsAREB8 = any of NNU_17089-RA, NNU_13555-RA
  ABA = (+)-abscisate
Next: step 2

Step 2. Expression of TOC1 (ABA-dependent)
Outputs: Homologues of TOC1
Compartment: nucleoplasm
Positive regulators: Homologues of OsAREB8
Where:
  Homologues of TOC1 = any of NNU_12274-RA, NNU_24444-RA
Next: step 4

Step 3. Expression of Ehd2 (ABA-dependent)
Outputs: Homologues of Ehd2
Compartment: nucleoplasm
Where:
  Homologues of Ehd2 = any of NNU_19717-RA, NNU_03611-RA, NNU_15054-RA, NNU_15055-RA, NNU_22508-RA
Next: step 4

Step 4. Expression of florigens (ABA-dependent)
Outputs: Homologues of Hd3a
Compartment: nucleoplasm
Positive regulators: Homologues of Ehd2 | Homologues of TOC1
Where:
  Homologues of Hd3a = any of NNU_11704-RA, NNU_15967-RA, NNU_17938-RA, NNU_11537-RA

Step 5. Expression of PhyB (ABA-dependent)
Outputs: NNU_05839-RA
Compartment: nucleoplasm
Inhibitors (-): ABA
Next: step 6

Step 6. Expression of Ehd1 (ABA-dependent)
Outputs: Homologues of Ehd1
Compartment: nucleoplasm
Inhibitors (-): NNU_05839-RA
Where:
  Homologues of Ehd1 = any of NNU_17472-RA, NNU_20739-RA

Genes (16): NNU_03611-RA, NNU_05839-RA, NNU_11537-RA, NNU_11704-RA, NNU_12274-RA, NNU_13555-RA, NNU_15054-RA, NNU_15055-RA, NNU_15967-RA, NNU_17089-RA, NNU_17472-RA, NNU_17938-RA, NNU_19717-RA, NNU_20739-RA, NNU_22508-RA, NNU_24444-RA